A KEGG organism pathway
Organism: Tardiphaga robiniae (Prokaryotes > Bacteria > Alphaproteobacteria > Tardiphaga)
Derived from the reference map by orthology, which does not show that the pathway is active here.

## Genes
mutS (HB776_27700): DNA mismatch repair protein MutS [K03555]
mutL (HB776_29800): DNA mismatch repair endonuclease MutL [K03572]
HB776_02280: UvrD-helicase domain-containing protein [K03657; EC 5.6.2.4]
HB776_19125: ATP-dependent helicase [K03657; EC 5.6.2.4]
HB776_29745: exodeoxyribonuclease VII large subunit [K03601; EC 3.1.11.6]
HB776_18950: exodeoxyribonuclease VII small subunit [K03602; EC 3.1.11.6]
recJ (HB776_08610): single-stranded-DNA-specific exonuclease RecJ [K07462; EC 3.1.-.-]
HB776_07115: single-stranded DNA-binding protein [K03111]
dnaE (HB776_06530): DNA polymerase III subunit alpha [K02337; EC 2.7.7.7]
HB776_23120: DNA polymerase III subunit beta [K02338; EC 2.7.7.7]
HB776_27240: DNA polymerase III subunit gamma/tau [K02343; EC 2.7.7.7]
HB776_24055: DNA polymerase III subunit delta [K02340; EC 2.7.7.7]
HB776_07610: DNA polymerase III subunit delta' [K02341; EC 2.7.7.7]
HB776_26770: 3'-5' exonuclease [K02342; EC 2.7.7.7]
dnaQ (HB776_24120): DNA polymerase III subunit epsilon [K02342; EC 2.7.7.7]
HB776_10205: DNA polymerase III subunit chi [K02339; EC 2.7.7.7]
ligA (HB776_02220): NAD-dependent DNA ligase LigA [K01972; EC 6.5.1.2]

This pathway is Mismatch repair - Tardiphaga robiniae.
KEGG pathway trb03430
Class: Genetic Information Processing > Replication and repair

DNA mismatch repair (MMR) is a highly conserved biological pathway that plays a key role in maintaining genomic stability. MMR corrects DNA mismatches generated during DNA replication, thereby preventing mutations from becoming permanent in dividing cells. MMR also suppresses homologous recombination and was recently shown to play a role in DNA damage signaling. Defects in MMR are associated with genome-wide instability, predisposition to certain types of cancer including HNPCC, resistance to certain chemotherapeutic agents, and abnormalities in meiosis and sterility in mammalian systems. The Escherichia coli MMR pathway has been extensively studied and is well characterized. In E. coli, the mismatch-activated MutS-MutL-ATP complex licenses MutH to incise the nearest unmethylated GATC sequence. UvrD and an exonuclease generate a gap. This gap is filled by pol III and DNA ligase. The GATC sites are then methylated by Dam. Several human MMR proteins have been identified based on their homology to E. coli MMR proteins. These include human homologs of MutS and MutL. Although E. coli MutS and MutL proteins are homodimers, human MutS and MutL homologs are heterodimers. The role of hemimethylated dGATC sites as a signal for strand discrimination is not conserved from E. coli to human. Human MMR is presumed to be nick-directed in vivo, and is thought to discriminate daughter and template strands using a strand-specific nick.
